Organism: Herbinix hemicellulosilytica. Proteins placed by automatic annotation (unreviewed entries).

Other members. Genes: efp (HHT355_0467, A0A0H5SE26)

Pathway: polypeptide chain elongation (protein biosynthesis) in Herbinix hemicellulosilytica.
